MapMan bin: Secondary metabolism > terpenoids > carotenoid biosynthesis > apocarotenoids
Species: Tripterygium wilfordii
Database: MapMan bin assignment (PLAZA 5.0)
Identifier: 9.1.6.3
Parent bin: Secondary metabolism > terpenoids > carotenoid biosynthesis
Child terms with annotated genes: Secondary metabolism > terpenoids > carotenoid biosynthesis > apocarotenoids > class-CCD1 carotenoid cleavage dioxygenase (1); Secondary metabolism > terpenoids > carotenoid biosynthesis > apocarotenoids > class-CCD4 carotenoid cleavage dioxygenase (2); Secondary metabolism > terpenoids > carotenoid biosynthesis > apocarotenoids > zaxinone synthase (ZAS) (4)

Secondary metabolism > terpenoids > carotenoid biosynthesis > apocarotenoids > class-CCD1 carotenoid cleavage dioxygenase (1):
TWI73G0222

Secondary metabolism > terpenoids > carotenoid biosynthesis > apocarotenoids > class-CCD4 carotenoid cleavage dioxygenase (2):
TWI60G0305 TWI60G1136

Secondary metabolism > terpenoids > carotenoid biosynthesis > apocarotenoids > zaxinone synthase (ZAS) (4):
- TWI34G1265
- TWI34G0984
- TWI34G1621
- TWI34G0034
